Glycolysis in Microbacterium aurum

Class: Carbohydrate degradation. Proteins placed by automatic annotation (unreviewed entries).

Sub-pathway: D-glyceraldehyde 3-phosphate and glycerone phosphate from D-glucose
Step 2 of 4: glucose-6-phosphate isomerase (EC 5.3.1.9). Genes: BOH66_02965 (A0A1P8U5G8), pgi (BOH66_10720, A0A1P8U970), pgi (BOH66_03825, A0A1P8UC48)
  alpha-D-glucose 6-phosphate = beta-D-fructose 6-phosphate [RHEA:11816]
Step 3 of 4: 6-phosphofructokinase (EC 2.7.1.11). Genes: pfkA (BOH66_12015, A0A1P8U9U7)
  beta-D-fructose 6-phosphate + ATP = beta-D-fructose 1,6-bisphosphate + ADP + H(+) [RHEA:16109]
Step 4 of 4: fructose-bisphosphate aldolase (EC 4.1.2.13). Genes: BOH66_07175 (A0A1P8U7E7)
  beta-D-fructose 1,6-bisphosphate = D-glyceraldehyde 3-phosphate + dihydroxyacetone phosphate [RHEA:14729]

Sub-pathway: D-glyceraldehyde 3-phosphate from glycerone phosphate
Step 1 of 1: triose-phosphate isomerase (EC 5.3.1.1). Genes: tpiA (BOH66_10750, A0A1P8U9C0)
  D-glyceraldehyde 3-phosphate = dihydroxyacetone phosphate [RHEA:18585]

Sub-pathway: pyruvate from D-glyceraldehyde 3-phosphate
Step 2 of 5: phosphoglycerate kinase (EC 2.7.2.3). Genes: pgk (BOH66_10755, A0A1P8U9E5)
  (2R)-3-phosphoglycerate + ATP = (2R)-3-phospho-glyceroyl phosphate + ADP [RHEA:14801]
Step 3 of 5: phosphoglycerate mutase (2,3-diphosphoglycerate-dependent) (EC 5.4.2.11); phosphoglycerate mutase (2,3-diphosphoglycerate-independent) (EC 5.4.2.12). Genes: gpmA (BOH66_05565, A0A1P8UCA5)
  (2R)-2-phosphoglycerate = (2R)-3-phosphoglycerate [RHEA:15901]
Step 4 of 5: phosphopyruvate hydratase (EC 4.2.1.11). Genes: eno (BOH66_06970, A0A1P8U7B4)
  (2R)-2-phosphoglycerate = phosphoenolpyruvate + H2O [RHEA:10164]
Step 5 of 5: pyruvate kinase (EC 2.7.1.40). Genes: BOH66_10260 (A0A1P8U8X1)
  pyruvate + ATP = phosphoenolpyruvate + ADP + H(+) [RHEA:18157]
